Coccomyxa subellipsoidea C-169: enzymatic reactions outside pathways, EC 5.1

Source: CsubellipsoideaCyc

Reactions:
- keto-D-psicose <=> keto-D-fructose (EC 5.1.3.31; RXN-14365)
   enzyme: D-fructose 3-epimerase, encoded by 52989; evidence: computational
- aldehydo-D-tagatose <=> keto-D-sorbose (EC 5.1.3.31; RXN-14364)
   enzyme: D-tagatose 3-epimerase, encoded by 52989; evidence: computational
- α-D-mannopyranose 6-phosphate <=> β-D-mannopyranose 6-phosphate (EC 5.1.3; RXN-14815; spontaneous)
   enzyme: D-mannose 6-phosphate 1-epimerase, encoded by 27091, 35341, 66177; evidence: computational
- (S)-3-hydroxybutanoyl-CoA <=> (3R)-3-hydroxybutanoyl-CoA (EC 5.1.2.3; 5.1.2.3-RXN)
   enzyme: 3-hydroxybutyryl-CoA epimerase, encoded by 54823; evidence: computational
- α-D-glucose 6-phosphate <=> β-D-glucose 6-phosphate (EC 5.1.3.15; GLUCOSE-6-PHOSPHATE-1-EPIMERASE-RXN; spontaneous)
   enzyme: D-glucose 6-phosphate 1-epimerase, encoded by 27091, 35341, 66177; evidence: computational
- α-D-galactose 6-phosphate <=> β-D-galactose 6-phosphate (EC 5.1.3; RXN-14816; spontaneous)
   enzyme: D-galactose 6-phosphate 1-epimerase, encoded by 27091, 35341, 66177; evidence: computational
- dTDP-4-dehydro-6-deoxy-α-D-glucopyranose <=> dTDP-4-dehydro-β-L-rhamnose (EC 5.1.3.13; DTDPDEHYDRHAMEPIM-RXN)
   enzyme: dTDP-4-dehydrorhamnose 3,5-epimerase, encoded by 28172; evidence: computational
- L-alanine <=> D-alanine (EC 5.1.1.1; ALARACECAT-RXN)
   enzyme: alanine racemase, encoded by 66312, 61318; evidence: computational
- isopenicillin N <=> penicillin N (EC 5.1.1.17; 5.1.1.17-RXN)
   enzyme: isopenicillin N epimerase, encoded by 40034; evidence: computational
- (R)-NADPHX => (S)-NADPHX (EC 5.1.99.6; RXN-13142)
   enzyme: NADPHX epimerase, encoded by 29912; evidence: computational
- α-D-glucopyranose <=> β-D-glucopyranose (EC 5.1.3.3; ALDOSE-1-EPIMERASE-RXN; spontaneous)
   enzyme: aldose 1-epimerase, encoded by 31470, 36007; evidence: computational
- GDP-β-L-gulose <=> GDP-β-L-galactose (EC 5.1.3; RXN-7772)
   enzyme: GDP-L-gulose-3''-epimerase, encoded by 52441; evidence: computational
